MapMan bin: Lipid metabolism > glycerolipid biosynthesis > phosphatidate > diacylglycerol kinase
Species: Asparagus officinalis
Database: MapMan bin assignment (PLAZA 5.0)
Identifier: 5.2.1.4
Parent bin: Lipid metabolism > glycerolipid biosynthesis > phosphatidate

Genes assigned to this bin (8):
- evm.TU.AsparagusV1_02.511.V1.1
- evm.TU.AsparagusV1_06.270.V1.1
- evm.TU.AsparagusV1_07.3961.V1.1
- evm.TU.AsparagusV1_01.73.V1.1
- evm.TU.AsparagusV1_05.2531.V1.1
- evm.TU.AsparagusV1_03.2053.V1.1
- evm.TU.AsparagusV1_01.3452.V1.1
- evm.TU.AsparagusV1_03.2713.V1.1
